Clusters of the STRING functional association network
Organism: Selaginella moellendorffii

Sesquiterpenoid catabolic process, and Cytochrome P450, conserved site: D8RDA5_SELML, D8REP9_SELML, D8REU1_SELML, CYP716L1, D8RY67_SELML
Cytokinin biosynthetic process, and Oxidoreductase activity, acting on paired donors, with incorporation or reduction of molecular oxygen, NAD(P)H as one donor, and incorporation of one atom of oxygen: CYP716P3, CYP796B6, D8RI90_SELML, D8RIA8_SELML, CYP785A4
Zeatin biosynthesis, and Cytochrome P450, E-class, group IV: D8RAM0_SELML, D8RJZ4_SELML, D8SPI5_SELML, CYP785A1, D8TB69_SELML
Mixed, incl. Response to arsenic-containing substance, and Zeatin biosynthesis: CYP791A1, D8RAC2_SELML, CYP94J2, CYP797B17, D8TAG2_SELML
Cytochrome P450, E-class, group IV, and Cytochrome P450, conserved site: CYP703D2, CYP716K1, D8RY41_SELML, CYP703D2_v2, D8TG14_SELML
Mixed, incl. Sesquiterpenoid catabolic process, and Cytokinin biosynthetic process: D8QRU3_SELML, D8RU80_SELML, CYP797E1, CYP716M1, CYP793B3, D8T1X3_SELML, CYP703E1_v2, CYP780A9
Oxidoreductase activity, acting on paired donors, with incorporation or reduction of molecular oxygen, NAD(P)H as one donor, and incorporation of one atom of oxygen, and Cytokinin biosynthetic process: CYP716J1, D8R8R8_SELML, D8RID0_SELML, CYP797G1, CYP797B12, CYP785A8, CYP797B19
Brassinosteroid biosynthesis, and Response to steroid hormone: CYP796B1, CYP781A1, CPD-1, D8RWQ7_SELML, ROT3B-1, DET2B-1, DET2B-2, CYP90E3, ROT3A-2, DET2A-1, DET2A-2
Brassinosteroid biosynthesis: CPD-1, ROT3B-1, CYP90E3, ROT3A-2, DET2A-1, DET2A-2
Sesquiterpenoid catabolic process, and Aldehyde oxidase activity: CYP797D1, CYP707A20, D8RIR0_SELML, AO1-2, D8SRA1_SELML
Cutin, suberine and wax biosynthesis: D8QS41_SELML, BAHDe6-1, BAHDe15-1, CYP704B14, CYP704B15, CYP704B17, CYP77D1, D8R120_SELML, BAHDe10-1, BAHDe4-2, BAHDe1-2, CYP77C1, CYP77C2, BAHDe6-2, D8RIQ8_SELML, D8RPH1_SELML, D8RPH4_SELML, BAHDe2-2, D8RT16_SELML, D8RU86_SELML, D8RU88_SELML, D8RU89_SELML, D8RV92_SELML, D8RVX7_SELML, CYP704J1, D8S185_SELML, D8S1Z4_SELML, D8S561_SELML, CYP704H2, D8S798_SELML, CYP704H1, D8SB72_SELML, CYP704B13, CYP704B16, BAHDe1-1, BAHDe9-1, D8SGM7_SELML, D8SGM8_SELML, D8SM81_SELML, CYP86F3, BAHDe8-2, D8SX04_SELML, D8SYD7_SELML, D8SZ23_SELML, BAHDe8-1, D8SZF6_SELML, D8T2Q5_SELML, BAHDe14-2, BAHDe11, BAHDe3-1, BAHDe3-2, D8T8Q8_SELML, BAHDe9-2, BAHDe4-1, BAHDe2-1, BAHDe15-2
Cutin, suberine and wax biosynthesis: D8QS41_SELML, BAHDe6-1, BAHDe15-1, CYP704B14, CYP704B15, CYP704B17, BAHDe10-1, BAHDe4-2, CYP77C1, BAHDe6-2, D8RIQ8_SELML, BAHDe2-2, D8RT16_SELML, D8RU86_SELML, D8RU88_SELML, D8RU89_SELML, D8RVX7_SELML, CYP704J1, D8S561_SELML, CYP704H2, CYP704H1, D8SB72_SELML, CYP704B13, CYP704B16, BAHDe1-1, BAHDe9-1, D8SGM7_SELML, D8SGM8_SELML, BAHDe8-2, D8SYD7_SELML, BAHDe8-1, D8T2Q5_SELML, BAHDe14-2, BAHDe11, BAHDe3-1, BAHDe3-2, D8T8Q8_SELML, BAHDe9-2, BAHDe4-1, BAHDe2-1, BAHDe15-2
Cutin, suberine and wax biosynthesis: D8QS41_SELML, BAHDe6-1, BAHDe15-1, CYP704B14, CYP704B15, CYP704B17, BAHDe10-1, BAHDe4-2, CYP77C1, BAHDe6-2, D8RIQ8_SELML, D8RT16_SELML, D8RU86_SELML, D8RU88_SELML, D8RU89_SELML, CYP704J1, D8S561_SELML, CYP704H2, CYP704H1, D8SB72_SELML, CYP704B13, CYP704B16, BAHDe9-1, D8SGM7_SELML, D8SGM8_SELML, BAHDe8-2, D8SYD7_SELML, BAHDe8-1, D8T2Q5_SELML, BAHDe11, BAHDe3-1, BAHDe3-2, D8T8Q8_SELML, BAHDe9-2, BAHDe4-1, BAHDe15-2
Cutin, suberine and wax biosynthesis: D8QS41_SELML, BAHDe6-1, CYP704B14, CYP704B15, BAHDe4-2, CYP77C1, BAHDe6-2, D8RIQ8_SELML, D8RT16_SELML, D8RU86_SELML, D8RU89_SELML, CYP704J1, D8S561_SELML, CYP704H2, CYP704H1, D8SB72_SELML, CYP704B13, CYP704B16, BAHDe9-1, D8SGM7_SELML, D8SGM8_SELML, BAHDe8-2, D8SYD7_SELML, BAHDe8-1, D8T2Q5_SELML, BAHDe11, BAHDe3-1, BAHDe3-2, BAHDe9-2, BAHDe4-1
Cutin, suberine and wax biosynthesis: D8QS41_SELML, BAHDe6-1, CYP704B14, CYP704B15, BAHDe4-2, CYP77C1, BAHDe6-2, D8RT16_SELML, D8RU89_SELML, CYP704J1, D8S561_SELML, CYP704H2, D8SB72_SELML, CYP704B13, CYP704B16, D8SGM8_SELML, BAHDe8-2, D8SYD7_SELML, BAHDe8-1, D8T2Q5_SELML, BAHDe11, BAHDe3-1, BAHDe3-2, BAHDe4-1
Cutin, suberine and wax biosynthesis: BAHDe6-1, CYP704B15, CYP77C1, BAHDe6-2, D8RT16_SELML, CYP704J1, D8S561_SELML, D8SB72_SELML, CYP704B13, CYP704B16, D8SGM8_SELML, BAHDe8-2, D8SYD7_SELML, BAHDe8-1, BAHDe11, BAHDe3-1, BAHDe3-2, BAHDe4-1
Cutin, suberine and wax biosynthesis: CYP704B15, CYP77C1, BAHDe6-2, D8RT16_SELML, CYP704J1, D8S561_SELML, D8SB72_SELML, D8SGM8_SELML, BAHDe8-2, BAHDe11, BAHDe3-1, BAHDe3-2
Cutin, suberine and wax biosynthesis: CYP704B15, BAHDe6-2, D8RT16_SELML, CYP704J1, D8S561_SELML, BAHDe8-2
Cutin, suberine and wax biosynthesis: CYP77C1, D8SB72_SELML, D8SGM8_SELML, BAHDe11, BAHDe3-1, BAHDe3-2
Caleosin-related, and Acyl-CoA thioesterase, double hotdog domain: CYP77D1, D8R120_SELML, CYP77C2, D8RPH1_SELML, D8RPH4_SELML, D8S185_SELML, D8S1Z4_SELML, D8S798_SELML, D8SM81_SELML, CYP86F3, D8SZF6_SELML
Caleosin-related, and Very long-chain fatty acid biosynthetic process: CYP77D1, CYP77C2, D8S185_SELML, D8S1Z4_SELML, CYP86F3, D8SZF6_SELML
Acyl-CoA thioesterase, double hotdog domain, and Caleosin-related: D8R120_SELML, D8RPH1_SELML, D8RPH4_SELML, D8S798_SELML, D8SM81_SELML
Fertilization, and Transferase family: D8QN69_SELML, BAHDe12-2, D8R706_SELML, D8S2P3_SELML, BAHDe14-1
Diterpenoid biosynthesis, and Lipase, GDXG, putative histidine active site: GID1b-1, Sm_DELLA1, GID2a-2, CYP701C1, BEH1-1, D8QSF5_SELML, D8QSF9_SELML, D8QSG1_SELML, D8QSG2_SELML, D8R1M4_SELML, D8R1M6_SELML, D8R1M8_SELML, CYP88F1, D8R710_SELML, D8R750_SELML, GID1a-2, CYP88E1, D8S960_SELML, D8SAG1_SELML, CYP701C2, D8SFF2_SELML, GA20ox-1, BEH1-2, D8SL50_SELML, Sm_DELLA2, D8SRN1_SELML, GA3ox-1, CYP88E2, GA3ox-2, GA20ox-2, GID1b-2, D8TD46_SELML
Diterpenoid biosynthesis: CYP701C1, D8QSF9_SELML, D8QSG2_SELML, D8R1M6_SELML, D8R1M8_SELML, CYP88E1, D8S960_SELML, CYP701C2, D8SFF2_SELML, GA20ox-1, D8SL50_SELML, D8SRN1_SELML, GA3ox-1, GA3ox-2, GA20ox-2, D8TD46_SELML
Ent-kaurene oxidase activity, and Terpene cyclase-like 1, C-terminal domain: CYP701C1, D8QSF9_SELML, D8R1M6_SELML, D8R1M8_SELML, D8SL50_SELML, D8SRN1_SELML
Diterpenoid biosynthesis: D8S960_SELML, GA20ox-1, GA3ox-1, GA3ox-2, GA20ox-2
Mixed, incl. Lipase, GDXG, putative histidine active site, and DELLA, N-terminal domain superfamily: GID1b-1, Sm_DELLA1, GID2a-2, BEH1-1, D8QSG1_SELML, D8R710_SELML, D8R750_SELML, GID1a-2, D8SAG1_SELML, BEH1-2, Sm_DELLA2, GID1b-2
DELLA, N-terminal domain superfamily, and SCF complex assembly: GID1b-1, Sm_DELLA1, GID2a-2, GID1a-2, Sm_DELLA2
Methyltransferase, alpha-helical capping domain, and BZR family: BEH1-1, D8QSG1_SELML, D8R710_SELML, D8R750_SELML, BEH1-2
Stilbenoid, diarylheptanoid and gingerol biosynthesis: BAHDa2-2, BAHDa6-2, BAHDd2-2, D8QR61_SELML, BAHDa5-2, BAHDb5c, BAHDb2, BAHDd1-2, BAHDb1-1, BAHDb6a-1, BAHDb9a, D8QZW1_SELML, D8R0T4_SELML, BAHDa5-1, BAHDa1-2, D8R7S4_SELML, BAHDb4, BAHDb1-2, D8RBZ7_SELML, D8RBZ9_SELML, BAHDa6b-1, BAHDa2b-1, BAHDa2a-1, BAHDa6a-1, BAHDd2-1, BAHDa4-1, BAHDb5b-1, BAHDb5a-1, BAHDa4-2, D8RPI3_SELML, BAHDc2-1, BAHDa3-2, BAHDc2-2, D8RXM6_SELML, D8RXM8_SELML, BAHDc1-1, BAHDb3-1, BAHDc1-2, BAHDb2delta, BAHDd1-1, BAHDa1-1, D8SML9_SELML, BAHDb3-2, D8STF6_SELML, BAHDa3-1, BAHDd3, BAHDe7-1, D8TC28_SELML, BAHDb6a-2, D8TC44_SELML, BAHDb5b-2, BAHDb5a-2, BAHDb6b, BAHDb8b
Stilbenoid, diarylheptanoid and gingerol biosynthesis: BAHDa2-2, BAHDa6-2, BAHDd2-2, D8QR61_SELML, BAHDa5-2, BAHDb5c, BAHDb2, BAHDd1-2, BAHDb1-1, BAHDb9a, D8QZW1_SELML, D8R0T4_SELML, BAHDa5-1, BAHDa1-2, D8R7S4_SELML, BAHDb4, BAHDb1-2, D8RBZ7_SELML, D8RBZ9_SELML, BAHDa6b-1, BAHDa2b-1, BAHDa2a-1, BAHDa6a-1, BAHDd2-1, BAHDb5b-1, BAHDb5a-1, D8RPI3_SELML, BAHDc2-1, BAHDa3-2, BAHDc2-2, D8RXM6_SELML, D8RXM8_SELML, BAHDc1-1, BAHDb3-1, BAHDc1-2, BAHDd1-1, BAHDa1-1, D8SML9_SELML, BAHDb3-2, D8STF6_SELML, BAHDa3-1, BAHDd3, BAHDe7-1, D8TC28_SELML, BAHDb6a-2, D8TC44_SELML, BAHDb5b-2, BAHDb5a-2, BAHDb8b
Stilbenoid, diarylheptanoid and gingerol biosynthesis: BAHDa2-2, BAHDa6-2, BAHDd2-2, D8QR61_SELML, BAHDa5-2, BAHDb2, BAHDd1-2, BAHDb1-1, BAHDb9a, D8QZW1_SELML, D8R0T4_SELML, BAHDa5-1, BAHDa1-2, D8R7S4_SELML, BAHDb4, BAHDb1-2, D8RBZ7_SELML, D8RBZ9_SELML, BAHDa6b-1, BAHDa2b-1, BAHDa2a-1, BAHDa6a-1, BAHDd2-1, BAHDb5b-1, BAHDb5a-1, BAHDc2-1, BAHDa3-2, BAHDc2-2, D8RXM6_SELML, D8RXM8_SELML, BAHDc1-1, BAHDb3-1, BAHDc1-2, BAHDd1-1, BAHDa1-1, D8SML9_SELML, BAHDb3-2, D8STF6_SELML, BAHDa3-1, BAHDd3, D8TC44_SELML, BAHDb5b-2, BAHDb5a-2, BAHDb8b
Stilbenoid, diarylheptanoid and gingerol biosynthesis: BAHDa2-2, BAHDa6-2, BAHDd2-2, D8QR61_SELML, BAHDa5-2, BAHDb2, BAHDd1-2, BAHDb1-1, BAHDb9a, D8R0T4_SELML, BAHDa5-1, BAHDa1-2, D8R7S4_SELML, BAHDb4, BAHDb1-2, D8RBZ7_SELML, D8RBZ9_SELML, BAHDa6b-1, BAHDa2a-1, BAHDa6a-1, BAHDd2-1, BAHDb5a-1, BAHDc2-1, BAHDa3-2, BAHDc2-2, D8RXM6_SELML, D8RXM8_SELML, BAHDc1-1, BAHDb3-1, BAHDd1-1, BAHDa1-1, D8SML9_SELML, BAHDb3-2, D8STF6_SELML, BAHDa3-1, BAHDb5b-2, BAHDb5a-2, BAHDb8b
Stilbenoid, diarylheptanoid and gingerol biosynthesis: BAHDa2-2, BAHDa6-2, D8QR61_SELML, BAHDa5-2, BAHDb2, BAHDd1-2, BAHDb1-1, BAHDb9a, D8R0T4_SELML, BAHDa5-1, BAHDa1-2, BAHDb4, BAHDb1-2, D8RBZ7_SELML, D8RBZ9_SELML, BAHDa2a-1, BAHDa6a-1, BAHDd2-1, BAHDc2-1, BAHDa3-2, D8RXM6_SELML, D8RXM8_SELML, BAHDc1-1, BAHDb3-1, BAHDd1-1, BAHDa1-1, D8SML9_SELML, BAHDb3-2, D8STF6_SELML, BAHDa3-1, BAHDb5b-2, BAHDb8b
Stilbenoid, diarylheptanoid and gingerol biosynthesis: BAHDa2-2, BAHDa6-2, D8QR61_SELML, BAHDa5-2, BAHDd1-2, BAHDb1-1, BAHDb9a, D8R0T4_SELML, BAHDa1-2, BAHDb4, BAHDb1-2, D8RBZ7_SELML, D8RBZ9_SELML, BAHDa6a-1, BAHDd2-1, BAHDc2-1, BAHDa3-2, D8RXM6_SELML, D8RXM8_SELML, BAHDc1-1, BAHDb3-1, BAHDa1-1, D8SML9_SELML, BAHDb3-2, D8STF6_SELML, BAHDa3-1, BAHDb8b
Stilbenoid, diarylheptanoid and gingerol biosynthesis: BAHDa6-2, D8QR61_SELML, BAHDb1-1, BAHDa1-2, D8RBZ7_SELML, D8RBZ9_SELML, BAHDa6a-1, BAHDd2-1, D8RXM6_SELML, BAHDc1-1, BAHDb3-1, BAHDa1-1, D8SML9_SELML, BAHDb3-2, D8STF6_SELML, BAHDa3-1, BAHDb8b
Stilbenoid, diarylheptanoid and gingerol biosynthesis: BAHDb1-1, D8RBZ7_SELML, BAHDa6a-1, BAHDc1-1, BAHDa1-1
Stilbenoid, diarylheptanoid and gingerol biosynthesis: BAHDa6-2, D8QR61_SELML, BAHDa1-2, BAHDd2-1, D8RXM6_SELML, BAHDb3-1, D8SML9_SELML, BAHDb8b
Stilbenoid, diarylheptanoid and gingerol biosynthesis: BAHDa2-2, BAHDa5-2, BAHDd1-2, BAHDb9a, D8R0T4_SELML, BAHDb4, BAHDb1-2, BAHDc2-1, BAHDa3-2, D8RXM8_SELML
